A KEGG organism pathway
Organism: Geobacillus subterraneus (Prokaryotes > Bacteria > Bacilli > Geobacillus)
Derived from the reference map by orthology, which does not show that the pathway is active here.

Genes
GS3922_03290: single-stranded-DNA-specific exonuclease RecJ [K07462; EC 3.1.-.-]
GS3922_00305: single-stranded DNA-binding protein [K03111]
GS3922_15850: single-stranded DNA-binding protein [K03111]
GS3922_15745: DNA replication/repair protein RecF [K03629]
GS3922_03720: DNA repair protein RecO [K03584]
GS3922_15640: recombination protein RecR [K06187]
GS3922_10035: recombinase RecA [K03553]
GS3922_02565: DNA polymerase I [K02335; EC 2.7.7.7]
GS3922_03235: Holliday junction ATP-dependent DNA helicase RuvA [K03550]
GS3922_03240: ATP-dependent DNA helicase RuvB [K03551; EC 5.6.2.4]
GS3922_10600: ATP-dependent DNA helicase RecG [K03655; EC 5.6.2.4]
GS3922_03375: hypothetical protein [K03581; EC 3.1.11.5]
dnaE (GS3922_02495): DNA polymerase III subunit alpha [K02337; EC 2.7.7.7]
polC (GS3922_10230): DNA polymerase III subunit alpha [K03763; EC 2.7.7.7]
GS3922_15755: DNA polymerase III subunit beta [K02338; EC 2.7.7.7]
GS3922_15650: DNA polymerase III subunit gamma/tau [K02343; EC 2.7.7.7]
GS3922_03590: DNA polymerase III subunit delta [K02340; EC 2.7.7.7]
GS3922_15585: DNA polymerase III subunit delta' [K02341; EC 2.7.7.7]
GS3922_09340: DNA polymerase III subunit epsilon [K02342; EC 2.7.7.7]
GS3922_10680: primosomal protein N' [K04066; EC 5.6.2.4]
GS3922_15950: transcriptional regulator

This pathway is Homologous recombination - Geobacillus subterraneus.
KEGG pathway gsr03440
Class: Genetic Information Processing > Replication and repair
